Organism: Arabidopsis thaliana
Source: MapMan bin assignment (MapMan store resource 532)

Phytochelatin synthase (2):
CAD1 PCS2

Class lambda S-transferase (3):
- GSTL1 (glutathione transferase lambda 1)
- GSTL2 (glutathione transferase lambda 2)
- GSTL3 (Glutathione S-transferase family protein)

MapMan bin: External stimuli response > toxic compounds > arsenic > glutathione-mediated detoxification
Identifier: 26.7.2.3
Parent bin: External stimuli response > toxic compounds > arsenic
Child terms with annotated genes: External stimuli response > toxic compounds > arsenic > glutathione-mediated detoxification > phytochelatin synthase (PCS) (2); External stimuli response > toxic compounds > arsenic > glutathione-mediated detoxification > class lambda glutathione S-transferase (3)
